Organism: Georgenia satyanarayanai. Proteins placed by automatic annotation (unreviewed entries).

Sub-pathway: AMP from IMP
Step 1 of 2: adenylosuccinate synthase (EC 6.3.4.4). Genes: purA (SAMN05216184_11150, A0A2Y9C7B7)
  IMP + L-aspartate + GTP = N(6)-(1,2-dicarboxyethyl)-AMP + GDP + phosphate + 2 H(+) [RHEA:15753]

Pathway: AMP biosynthesis via de novo pathway (purine metabolism) in Georgenia satyanarayanai.
